Organism: Chlamydomonas reinhardtii
Source: MapMan bin assignment (PLAZA 5.0)

Mitochondrial dehydrogenase complex (8):
- CHLRE_05g241750v5 (uncharacterized protein)
- CHLRE_06g252300v5 (uncharacterized protein)
- CHLRE_06g252550v5 (uncharacterized protein)
- CHLRE_06g278451v5 (uncharacterized protein)
- CHLRE_07g337650v5 (uncharacterized protein)
- CHLRE_09g386735v5 (uncharacterized protein)
- CHLRE_16g677026v5 (uncharacterized protein)
- CHLRE_18g749847v5 (uncharacterized protein)

MapMan bin: Cellular respiration > pyruvate oxidation
Identifier: 2.2
Parent bin: Cellular respiration
Child terms with annotated genes: Cellular respiration > pyruvate oxidation > mitochondrial pyruvate dehydrogenase complex (8)
